One subsystem of EMBL GEMs Niabella ginsenosidivorans BS26, a genome-scale metabolic model of Niabella ginsenosidivorans BS26: 18 reactions and 23 genes.
The model file names no subsystems; reactions are grouped by the subsystem or pathway that their identifiers have in BiGG, VMH, KEGG or MetaCyc, so a group may be only a fragment of its pathway.

1. 3-deoxy-D-arabino-heptulosonate 7-phosphate synthetase, EC 2.5.1.54
   D-Erythrose 4-phosphate + H2O + Phosphoenolpyruvate → 2-Dehydro-3-deoxy-D-arabino-heptonate 7-phosphate + Phosphate  (cytosol)
   Genes: WP_084490057.1

2. 3-dehydroquinate synthase, EC 4.2.3.4
   2-Dehydro-3-deoxy-D-arabino-heptonate 7-phosphate → 3-Dehydroquinate + Phosphate  (cytosol)
   Genes: WP_067753500.1 or WP_067761547.1

3. 3-dehydroquinate dehydratase, irreversible, EC 4.2.1.10
   3-Dehydroquinate → 3-Dehydroshikimate + H2O  (cytosol)
   Genes: WP_067761844.1

4. Shikimate dehydrogenase, EC 1.1.1.282
   3-Dehydroshikimate + H+ + NADPH ⇌ NADP+ + Shikimate  (cytosol)
   Genes: WP_067751443.1

5. Shikimate kinase, EC 2.7.1.71
   ATP + Shikimate → ADP + H+ + Shikimate 5-phosphate  (cytosol)
   Genes: WP_067761547.1

6. 3-phosphoshikimate 1-carboxyvinyltransferase, EC 2.5.1.19
   Phosphoenolpyruvate + Shikimate 5-phosphate ⇌ 5-O-(1-Carboxyvinyl)-3-phosphoshikimate + Phosphate  (cytosol)
   Genes: WP_067753503.1

7. Chorismate synthase, EC 4.2.3.5
   5-O-(1-Carboxyvinyl)-3-phosphoshikimate → Chorismate + Phosphate  (cytosol)
   Genes: WP_084490059.1

8. Anthranilate synthase, EC 4.1.3.27
   Chorismate + L-Glutamine → Anthranilate + L-Glutamate + H+ + Pyruvate  (cytosol)
   Genes: WP_067751155.1 or WP_067751159.1 or WP_067757206.1 or (WP_067751155.1 and WP_067751157.1)

9. Anthranilate phosphoribosyltransferase, EC 2.4.2.18
   Anthranilate + 5-Phospho-alpha-D-ribose 1-diphosphate → Diphosphate + N-(5-Phospho-D-ribosyl)anthranilate  (cytosol)
   Genes: WP_067751155.1 or WP_067751159.1

10. Phosphoribosylanthranilate isomerase (irreversible), EC 5.3.1.24
   N-(5-Phospho-D-ribosyl)anthranilate → 1-(2-Carboxyphenylamino)-1-deoxy-D-ribulose 5-phosphate  (cytosol)
   Genes: WP_084490383.1

11. Indole-3-glycerol-phosphate synthase, EC 4.1.1.48
   1-(2-Carboxyphenylamino)-1-deoxy-D-ribulose 5-phosphate + H+ → C'-(3-Indolyl)-glycerol 3-phosphate + CO2 + H2O  (cytosol)
   Genes: WP_067751162.1

12. Tryptophan synthase (indoleglycerol phosphate), EC 4.2.1.20
   C'-(3-Indolyl)-glycerol 3-phosphate + L-Serine → Glyceraldehyde 3-phosphate + H2O + L-Tryptophan  (cytosol)
   Genes: WP_067751184.1 or (WP_067751181.1 and WP_067751184.1) or (WP_067751184.1 and WP_067755473.1)

13. Phenylalanine transaminase, EC 2.6.1.9
   2-Oxoglutarate + L-Phenylalanine ⇌ L-Glutamate + Phenylpyruvate  (cytosol)
   Genes: WP_067752008.1 or WP_067753217.1 or WP_067753491.1 or WP_067760677.1

14. Tyrosine transaminase, EC 2.6.1.1, 2.6.1.5, 2.6.1.57
   2-Oxoglutarate + L-Tyrosine ⇌ 3-(4-Hydroxyphenyl)pyruvate + L-Glutamate  (cytosol)
   Genes: WP_067752008.1 or WP_067753217.1 or WP_067753491.1 or WP_067760677.1

15. Chorismate mutase, EC 5.4.99.5
   Chorismate → Prephenate  (cytosol)
   Genes: WP_067761240.1 or WP_071609320.1 or WP_084490057.1

16. Prephenate dehydrogenase, EC 1.3.1.12
   NAD+ + Prephenate → 3-(4-Hydroxyphenyl)pyruvate + CO2 + NADH  (cytosol)
   Genes: WP_084490410.1

17. Prephenate dehydratase, EC 4.2.1.91
   H+ + Prephenate → CO2 + H2O + Phenylpyruvate  (cytosol)
   Genes: WP_067761240.1 or WP_071609320.1

18. Tryptophan synthase (indole), EC 4.2.1.20
   Indole + L-Serine → H2O + L-Tryptophan  (cytosol)
   Genes: WP_067751181.1 or WP_067755473.1

Genes: WP_067751155.1, WP_067751159.1, WP_067757206.1, WP_067751157.1, WP_067761240.1, WP_071609320.1, WP_084490057.1, WP_084490059.1, WP_067753500.1, WP_067761547.1, WP_067761844.1, WP_067751162.1, WP_067752008.1, WP_067753217.1, WP_067753491.1, WP_067760677.1, WP_084490410.1, WP_084490383.1, WP_067753503.1, WP_067751443.1, WP_067751184.1, WP_067751181.1, WP_067755473.1

Subsystem: Tyrosine, Tryptophan, and Phenylalanine Metabolism